Organism: Corallococcus exercitus. Proteins placed by automatic annotation (unreviewed entries).

Sub-pathway: (S)-dihydroorotate from bicarbonate
Step 1 of 3: carbamoyl-phosphate synthase (glutamine-hydrolyzing) (EC 6.3.5.5); glutaminase (EC 3.5.1.2). Genes: carA (HMI49_22720, A0A3A8HPX0)
  hydrogencarbonate + L-glutamine + 2 ATP + H2O = carbamoyl phosphate + L-glutamate + 2 ADP + phosphate + 2 H(+) [RHEA:18633]
  L-glutamine + H2O = L-glutamate + NH4(+) [RHEA:15889]
Step 1 of 3: carbamoyl-phosphate synthase (glutamine-hydrolyzing) (EC 6.3.5.5); carbamoyl-phosphate synthase (ammonia) (EC 6.3.4.16). Genes: carB (HMI49_14800, A0A7Y4KIK1)
  hydrogencarbonate + L-glutamine + 2 ATP + H2O = carbamoyl phosphate + L-glutamate + 2 ADP + phosphate + 2 H(+) [RHEA:18633]
  hydrogencarbonate + NH4(+) + 2 ATP = carbamoyl phosphate + 2 ADP + phosphate + 2 H(+) [RHEA:18029]
Step 2 of 3: aspartate carbamoyltransferase (EC 2.1.3.2). Genes: pyrB (HMI49_22730, A0A3A8HP89)
  carbamoyl phosphate + L-aspartate = N-carbamoyl-L-aspartate + phosphate + H(+) [RHEA:20013]
Step 3 of 3: dihydroorotase (EC 3.5.2.3). Genes: pyrC (HMI49_22725, A0A7Y4NTQ1)
  (S)-dihydroorotate + H2O = N-carbamoyl-L-aspartate + H(+) [RHEA:24296]

Sub-pathway: orotate from (S)-dihydroorotate (quinone route)
Step 1 of 1: dihydroorotate dehydrogenase (quinone) (EC 1.3.5.2). Genes: pyrD (HMI49_33155, A0A7Y4NUK8)
  (S)-dihydroorotate + a quinone = orotate + a quinol [RHEA:30187]

Sub-pathway: UMP from orotate
Step 1 of 2: orotate phosphoribosyltransferase (EC 2.4.2.10). Genes: pyrE (HMI49_18340, A0A3A8I5U7)
  orotidine 5'-phosphate + diphosphate = orotate + 5-phospho-alpha-D-ribose 1-diphosphate [RHEA:10380]
Step 2 of 2: orotidine-5'-phosphate decarboxylase (EC 4.1.1.23). Genes: pyrF (HMI49_11955, A0A7Y4KHI5)
  orotidine 5'-phosphate + H(+) = UMP + CO2 [RHEA:11596]

Pathway: UMP biosynthesis via de novo pathway (pyrimidine metabolism) in Corallococcus exercitus.
